AGORA2 Streptococcus australis ATCC 700641: Reactions with no subsystem
Organism: Streptococcus australis ATCC 700641
4 reactions and 18 genes.

- ADP [cytosol] + 4 H+ [extracellular space] + phosphate [cytosol] -> ATP [cytosol] + H2O [cytosol] + 3 H+ [cytosol]. ATP synthase (four protons for one ATP) (EC 3.6.3.14), encoded by (888833.3.peg.1014 and 888833.3.peg.1015 and 888833.3.peg.1016 and 888833.3.peg.1017 and 888833.3.peg.1018 and 888833.3.peg.1019 and 888833.3.peg.1020 and 888833.3.peg.1021) or (888833.3.peg.1523 and 888833.3.peg.1524 and 888833.3.peg.1525 and 888833.3.peg.1527 and 888833.3.peg.1528 and 888833.3.peg.1529 and 888833.3.peg.1530 and 888833.3.peg.1531). MetaNetX MNXR81785.
- 2 Fe2+ + H+ + NAD+ <-> 2 Fe3+ + NADH in the cytosol. Fe2 NAD oxidoreductase, encoded by g.3629.peg.349. MetaNetX MNXR7459.
- 0.0079397 10-Formyltetrahydrofolate + 0.0079397 2-Demethylmenaquinone 8 + 0.0079397 5-Methyltetrahydrofolate + 0.0079397 acyl carrier protein + 0.0018061 Peptidoglycan polymer (n subunits) + 0.0079397 Adenosylcobalamin + 0.0018061 Anteisoheptadecanoyllipoteichoic acid (n=24), linked, unsubstituted + 0.0018061 Anteisoheptadecanoyllipoteichoic acid (n=24), linked, N-acetyl-D-glucosamine + 0.0018061 Anteisoheptadecanoyllipoteichoic acid (n=24), linked, D-alanine substituted + 0.0018061 Anteisoheptadecanoyllipoteichoic acid (n=24), linked, glucose substituted + 0.26756 L-alanine + 0.0079397 S-Adenosyl-L-methionine + 0.1934 L-arginine + 0.14833 L-asparagine + 0.14833 L-aspartate + 41.2914 ATP + 0.0079397 calcium(2+) + 0.0079397 Chloride + 0.0085871 cardiolipin (tetraoctadecanoyl, n-C18:0) + 0.0085871 cardiolipin (14-methyl-hexadecanoyl, anteiso-C17) + 0.0085871 cardiolipin (15-methyl-hexadecanoyl, iso-C17) + 0.0079397 CoA + 0.0079397 Co2+ + 0.026124 CTP + 0.0079397 Cu2+ + 0.056954 L-cysteine + 0.015746 dATP + 0.01113 dCTP + 0.01113 dGTP + DNA replication + 0.015746 dTTP + 0.0079397 FAD + 0.0079397 Fe2+ + 0.0079397 Fe3+ + 0.26101 L-glutamine + 0.26101 L-glutamate + 0.40933 Glycine + 0.0018061 glycerol teichoic acid (n=45), linked, unsubstituted + 0.0018061 glycerol teichoic acid (n=45), linked, D-ala substituted + 0.0018061 glycerol teichoic acid (n=45), linked, glucose substituted + 0.0079397 Reduced glutathione + 0.042403 GTP + 41.257 H+ + 0.081948 L-histidine + 0.0018061 Isoheptadecanoyllipoteichoic acid (n=24), linked, unsubstituted + 0.0018061 Isoheptadecanoyllipoteichoic acid (n=24), linked, N-acetyl-D-glucosamine + 0.0018061 Isoheptadecanoyllipoteichoic acid (n=24), linked, D-alanine substituted + 0.0018061 Isoheptadecanoyllipoteichoic acid (n=24), linked, glucose substituted + 0.27043 L-isoleucine + 0.0079397 potassium + 0.34746 L-leucine + 0.3237 L-lysine + 0.1135 L-methionine + 0.0079397 magnesium + 0.0079397 Mn2+ + 0.0079397 Menaquinone 8 + 0.0079397 NAD+ + 0.0079397 NADP+ + 0.0085871 phosphatidylethanolamine (dioctadecanoyl, n-C18:0) + 0.0085871 Phosphatidylethanolamine (14-methyl-hexadecanoyl, anteiso-C17) + 0.0085871 Phosphatidylethanolamine (15-methyl-hexadecanoyl, iso-C17) + 0.0085871 Phosphatidylglycerol (dioctadecanoyl, n-C18:0) + 0.0085871 Phosphatidylglycerol (14-methyl-hexadecanoyl, anteiso-C17) + 0.0085871 Phosphatidylglycerol (15-methyl-hexadecanoyl, iso-C17) + 0.17619 L-phenylalanine + 0.0079397 Protoheme + 0.16103 L-proline + Protein biosynthesis + 0.0079397 Putrescine + 0.0079397 Pyridoxal 5-phosphate + 0.0079397 Ubiquinone-8 + 0.0079397 Riboflavin + RNA transcription + 0.21675 L-serine + 0.0079397 Siroheme + 0.0079397 sulfate + 0.0079397 Spermidine + 0.0018061 Stearoyllipoteichoic acid (n=24), linked, unsubstituted + 0.0018061 Stearoyllipoteichoic acid (n=24), linked, N-acetyl-D-glucosamine + 0.0018061 Stearoyllipoteichoic acid (n=24), linked, D-alanine substituted + 0.0018061 Stearoyllipoteichoic acid (n=24), linked, glucose substituted + 0.0018061 minor teichoic acid (acetylgalactosamine glucose phosphate, n=30) + 0.0079397 5,6,7,8-Tetrahydrofolate + 0.0079397 Thiamine diphosphate + 0.18684 L-threonine + 0.054496 L-tryptophan + 0.11104 L-tyrosine + 0.0018061 Undecaprenyl diphosphate + 0.028225 UTP + 0.30772 L-valine + 0.0079397 Zinc -> 0.0072242 Peptidoglycan polymer (n-1 subunits) + 41.257 ADP + 0.0079397 apoprotein + Produced biomass + 0.0079397 Cobinamide + 0.0079397 5,6-Dimethylbenzimidazole + 45.354 H2O + 41.2491 phosphate + 0.1849 Diphosphate in the cytosol. biomass145, no gene assigned.
- H+ + NADH + Riboflavin -> NAD+ + Reduced riboflavin in the cytosol. flavin reductase (NAD) (EC 1.5.1.36, 1.5.1.41), encoded by g.3629.peg.627. MetaNetX MNXR82867.

Genes: 888833.3.peg.1014, 888833.3.peg.1015, 888833.3.peg.1016, 888833.3.peg.1017, 888833.3.peg.1018, 888833.3.peg.1019, 888833.3.peg.1020, 888833.3.peg.1021, 888833.3.peg.1523, 888833.3.peg.1524, 888833.3.peg.1525, 888833.3.peg.1527, 888833.3.peg.1528, 888833.3.peg.1529, 888833.3.peg.1530, 888833.3.peg.1531, g.3629.peg.349, g.3629.peg.627